Pathway: Fatty acid biosynthesis - Serratia quinivorans
KEGG pathway squ00061
Organism: Serratia quinivorans (Prokaryotes > Bacteria > Enterobacteria > Serratia)
Projected from a reference pathway through KEGG orthologs, so not all of it need apply to this organism.
Only part of this genome's gene assignments is listed here.
Class: Metabolism > Lipid metabolism

[Fatty acid biosynthesis, elongation (module M00083, complete in this genome)]
(1) Acetyl-[acyl-carrier protein] + Malonyl-[acyl-carrier protein] => Acetoacetyl-[acp]. Acetyl-[acyl-carrier protein] + Malonyl-[acyl-carrier protein] <=> Acetoacetyl-[acp] + CO2 + Acyl-carrier protein (R04355, EC 2.3.1.179, 2.3.1.41). Catalysed by 3-oxoacyl-[acyl-carrier-protein] synthase I: E4343_12000, fabB (E4343_23915); 3-oxoacyl-[acyl-carrier-protein] synthase II: fabF (E4343_06615), fabF (E4343_07385), E4343_11985.
(2) Acetoacetyl-[acp] <=> (3R)-3-Hydroxybutanoyl-[acyl-carrier protein]. (3R)-3-Hydroxybutanoyl-[acyl-carrier protein] + NADP+ <=> Acetoacetyl-[acp] + NADPH + H+ (R04533, EC 1.1.1.100). Catalysed by 3-oxoacyl-[acyl-carrier protein] reductase: fabG (E4343_06625), fabG (E4343_11990), E4343_13540, E4343_15660, E4343_15690, E4343_18600, E4343_21820.
(3) (3R)-3-Hydroxybutanoyl-[acyl-carrier protein] <=> But-2-enoyl-[acyl-carrier protein]. (3R)-3-Hydroxybutanoyl-[acyl-carrier protein] <=> But-2-enoyl-[acyl-carrier protein] + H2O (R04428, EC 4.2.1.59). Catalysed by 3-hydroxyacyl-[acyl-carrier protein] dehydratase / trans-2-decenoyl-[acyl-carrier protein] isomerase: fabA (E4343_07375); 3-hydroxyacyl-[acyl-carrier-protein] dehydratase: fabZ (E4343_04265), fabZ (E4343_21535).
(4) But-2-enoyl-[acyl-carrier protein] <=> Butyryl-[acp]. Butyryl-[acp] + NAD+ <=> But-2-enoyl-[acyl-carrier protein] + NADH + H+ (R04429, EC 1.3.1.9). Catalysed by enoyl-[acyl-carrier protein] reductase / trans-2-enoyl-CoA reductase (NAD+): E4343_06400.
(5) Butyryl-[acp] + Malonyl-[acyl-carrier protein] => 3-Oxohexanoyl-[acp]. Butyryl-[acp] + Malonyl-[acyl-carrier protein] <=> 3-Oxohexanoyl-[acp] + CO2 + Acyl-carrier protein (R04952, EC 2.3.1.179, 2.3.1.41). Catalysed by 3-oxoacyl-[acyl-carrier-protein] synthase I: E4343_12000, fabB; 3-oxoacyl-[acyl-carrier-protein] synthase II: fabF, E4343_11985.
(6) 3-Oxohexanoyl-[acp] <=> (3R)-3-Hydroxyhexanoyl-[acyl-carrier protein]. (3R)-3-Hydroxyhexanoyl-[acyl-carrier protein] + NADP+ <=> 3-Oxohexanoyl-[acp] + NADPH + H+ (R04953, EC 1.1.1.100). Catalysed by 3-oxoacyl-[acyl-carrier protein] reductase: fabG, E4343_13540, E4343_15660, E4343_15690, E4343_18600, E4343_21820.
(7) (3R)-3-Hydroxyhexanoyl-[acyl-carrier protein] <=> trans-Hex-2-enoyl-[acp]. (3R)-3-Hydroxyhexanoyl-[acyl-carrier protein] <=> trans-Hex-2-enoyl-[acp] + H2O (R04954, EC 4.2.1.59). Catalysed by 3-hydroxyacyl-[acyl-carrier protein] dehydratase / trans-2-decenoyl-[acyl-carrier protein] isomerase: fabA; 3-hydroxyacyl-[acyl-carrier-protein] dehydratase: fabZ.
(8) trans-Hex-2-enoyl-[acp] <=> Hexanoyl-[acp]. Hexanoyl-[acp] + NAD+ <=> trans-Hex-2-enoyl-[acp] + NADH + H+ (R04955, EC 1.3.1.9). Catalysed by enoyl-[acyl-carrier protein] reductase / trans-2-enoyl-CoA reductase (NAD+): E4343_06400.
(9) Hexanoyl-[acp] + Malonyl-[acyl-carrier protein] => 3-Oxooctanoyl-[acp]. Hexanoyl-[acp] + Malonyl-[acyl-carrier protein] <=> 3-Oxooctanoyl-[acp] + CO2 + Acyl-carrier protein (R04957, EC 2.3.1.179, 2.3.1.41). Catalysed by 3-oxoacyl-[acyl-carrier-protein] synthase I: E4343_12000, fabB; 3-oxoacyl-[acyl-carrier-protein] synthase II: fabF, E4343_11985.
(10) 3-Oxooctanoyl-[acp] <=> (3R)-3-Hydroxyoctanoyl-[acyl-carrier protein]. (3R)-3-Hydroxyoctanoyl-[acyl-carrier protein] + NADP+ <=> 3-Oxooctanoyl-[acp] + NADPH + H+ (R04536, EC 1.1.1.100). Catalysed by 3-oxoacyl-[acyl-carrier protein] reductase: fabG, E4343_13540, E4343_15660, E4343_15690, E4343_18600, E4343_21820.
(11) (3R)-3-Hydroxyoctanoyl-[acyl-carrier protein] <=> trans-Oct-2-enoyl-[acp]. (3R)-3-Hydroxyoctanoyl-[acyl-carrier protein] <=> trans-Oct-2-enoyl-[acp] + H2O (R04537, EC 4.2.1.59). Catalysed by 3-hydroxyacyl-[acyl-carrier protein] dehydratase / trans-2-decenoyl-[acyl-carrier protein] isomerase: fabA; 3-hydroxyacyl-[acyl-carrier-protein] dehydratase: fabZ.
(12) trans-Oct-2-enoyl-[acp] <=> Octanoyl-[acp]. Octanoyl-[acp] + NAD+ <=> trans-Oct-2-enoyl-[acp] + NADH + H+ (R04958, EC 1.3.1.9). Catalysed by enoyl-[acyl-carrier protein] reductase / trans-2-enoyl-CoA reductase (NAD+): E4343_06400.
(13) Octanoyl-[acp] + Malonyl-[acyl-carrier protein] => 3-Oxodecanoyl-[acp]. Octanoyl-[acp] + Malonyl-[acyl-carrier protein] <=> 3-Oxodecanoyl-[acp] + CO2 + Acyl-carrier protein (R04960, EC 2.3.1.179, 2.3.1.41). Catalysed by 3-oxoacyl-[acyl-carrier-protein] synthase I: E4343_12000, fabB; 3-oxoacyl-[acyl-carrier-protein] synthase II: fabF, E4343_11985.
(14) 3-Oxodecanoyl-[acp] <=> (3R)-3-Hydroxydecanoyl-[acyl-carrier protein]. (3R)-3-Hydroxydecanoyl-[acyl-carrier protein] + NADP+ <=> 3-Oxodecanoyl-[acp] + NADPH (R04534, EC 1.1.1.100). Catalysed by 3-oxoacyl-[acyl-carrier protein] reductase: fabG, E4343_13540, E4343_15660, E4343_15690, E4343_18600, E4343_21820.
(15) (3R)-3-Hydroxydecanoyl-[acyl-carrier protein] <=> trans-Dec-2-enoyl-[acp]. (3R)-3-Hydroxydecanoyl-[acyl-carrier protein] <=> trans-Dec-2-enoyl-[acp] + H2O (R04535, EC 4.2.1.59). Catalysed by 3-hydroxyacyl-[acyl-carrier protein] dehydratase / trans-2-decenoyl-[acyl-carrier protein] isomerase: fabA; 3-hydroxyacyl-[acyl-carrier-protein] dehydratase: fabZ.
(16) trans-Dec-2-enoyl-[acp] <=> Decanoyl-[acp]. Decanoyl-[acp] + NAD+ <=> trans-Dec-2-enoyl-[acp] + NADH + H+ (R04961, EC 1.3.1.9). Catalysed by enoyl-[acyl-carrier protein] reductase / trans-2-enoyl-CoA reductase (NAD+): E4343_06400.
(17) Decanoyl-[acp] + Malonyl-[acyl-carrier protein] => 3-Oxododecanoyl-[acp]. Decanoyl-[acp] + Malonyl-[acyl-carrier protein] <=> 3-Oxododecanoyl-[acp] + CO2 + Acyl-carrier protein (R04963, EC 2.3.1.179, 2.3.1.41). Catalysed by 3-oxoacyl-[acyl-carrier-protein] synthase I: E4343_12000, fabB; 3-oxoacyl-[acyl-carrier-protein] synthase II: fabF, E4343_11985.
(18) 3-Oxododecanoyl-[acp] <=> (3R)-3-Hydroxydodecanoyl-[acyl-carrier protein]. (3R)-3-Hydroxydodecanoyl-[acyl-carrier protein] + NADP+ <=> 3-Oxododecanoyl-[acp] + NADPH + H+ (R04964, EC 1.1.1.100). Catalysed by 3-oxoacyl-[acyl-carrier protein] reductase: fabG, E4343_13540, E4343_15660, E4343_15690, E4343_18600, E4343_21820.
(19) (3R)-3-Hydroxydodecanoyl-[acyl-carrier protein] <=> trans-Dodec-2-enoyl-[acp]. (3R)-3-Hydroxydodecanoyl-[acyl-carrier protein] <=> trans-Dodec-2-enoyl-[acp] + H2O (R04965, EC 4.2.1.59). Catalysed by 3-hydroxyacyl-[acyl-carrier protein] dehydratase / trans-2-decenoyl-[acyl-carrier protein] isomerase: fabA; 3-hydroxyacyl-[acyl-carrier-protein] dehydratase: fabZ.
(20) trans-Dodec-2-enoyl-[acp] <=> Dodecanoyl-[acyl-carrier protein]. Dodecanoyl-[acyl-carrier protein] + NAD+ <=> trans-Dodec-2-enoyl-[acp] + NADH + H+ (R04724, EC 1.3.1.9). Catalysed by enoyl-[acyl-carrier protein] reductase / trans-2-enoyl-CoA reductase (NAD+): E4343_06400.
(21) Dodecanoyl-[acyl-carrier protein] + Malonyl-[acyl-carrier protein] => 3-Oxotetradecanoyl-[acp]. Dodecanoyl-[acyl-carrier protein] + Malonyl-[acyl-carrier protein] <=> 3-Oxotetradecanoyl-[acp] + CO2 + Acyl-carrier protein (R04726, EC 2.3.1.179, 2.3.1.41). Catalysed by 3-oxoacyl-[acyl-carrier-protein] synthase I: E4343_12000, fabB; 3-oxoacyl-[acyl-carrier-protein] synthase II: fabF, E4343_11985.
(22) 3-Oxotetradecanoyl-[acp] <=> (3R)-3-Hydroxytetradecanoyl-[acyl-carrier protein]. (3R)-3-Hydroxytetradecanoyl-[acyl-carrier protein] + NADP+ <=> 3-Oxotetradecanoyl-[acp] + NADPH + H+ (R04566, EC 1.1.1.100). Catalysed by 3-oxoacyl-[acyl-carrier protein] reductase: fabG, E4343_13540, E4343_15660, E4343_15690, E4343_18600, E4343_21820.
(23) (3R)-3-Hydroxytetradecanoyl-[acyl-carrier protein] <=> trans-Tetradec-2-enoyl-[acp]. (3R)-3-Hydroxytetradecanoyl-[acyl-carrier protein] <=> trans-Tetradec-2-enoyl-[acp] + H2O (R04568, EC 4.2.1.59). Catalysed by 3-hydroxyacyl-[acyl-carrier protein] dehydratase / trans-2-decenoyl-[acyl-carrier protein] isomerase: fabA; 3-hydroxyacyl-[acyl-carrier-protein] dehydratase: fabZ.
(24) trans-Tetradec-2-enoyl-[acp] <=> Tetradecanoyl-[acp]. Tetradecanoyl-[acp] + NAD+ <=> trans-Tetradec-2-enoyl-[acp] + NADH + H+ (R04966, EC 1.3.1.9). Catalysed by enoyl-[acyl-carrier protein] reductase / trans-2-enoyl-CoA reductase (NAD+): E4343_06400.
(25) Tetradecanoyl-[acp] + Malonyl-[acyl-carrier protein] => 3-Oxohexadecanoyl-[acp]. Tetradecanoyl-[acp] + Malonyl-[acyl-carrier protein] <=> 3-Oxohexadecanoyl-[acp] + CO2 + Acyl-carrier protein (R04968, EC 2.3.1.179, 2.3.1.41). Catalysed by 3-oxoacyl-[acyl-carrier-protein] synthase I: E4343_12000, fabB; 3-oxoacyl-[acyl-carrier-protein] synthase II: fabF, E4343_11985.
(26) 3-Oxohexadecanoyl-[acp] <=> (3R)-3-Hydroxypalmitoyl-[acyl-carrier protein]. (3R)-3-Hydroxypalmitoyl-[acyl-carrier protein] + NADP+ <=> 3-Oxohexadecanoyl-[acp] + NADPH + H+ (R04543, EC 1.1.1.100). Catalysed by 3-oxoacyl-[acyl-carrier protein] reductase: fabG, E4343_13540, E4343_15660, E4343_15690, E4343_18600, E4343_21820.
(27) (3R)-3-Hydroxypalmitoyl-[acyl-carrier protein] <=> trans-Hexadec-2-enoyl-[acp]. (3R)-3-Hydroxypalmitoyl-[acyl-carrier protein] <=> trans-Hexadec-2-enoyl-[acp] + H2O (R04544, EC 4.2.1.59). Catalysed by 3-hydroxyacyl-[acyl-carrier protein] dehydratase / trans-2-decenoyl-[acyl-carrier protein] isomerase: fabA; 3-hydroxyacyl-[acyl-carrier-protein] dehydratase: fabZ.
(28) trans-Hexadec-2-enoyl-[acp] <=> Hexadecanoyl-[acp]. Hexadecanoyl-[acp] + NAD+ <=> trans-Hexadec-2-enoyl-[acp] + NADH + H+ (R04969, EC 1.3.1.9). Catalysed by enoyl-[acyl-carrier protein] reductase / trans-2-enoyl-CoA reductase (NAD+): E4343_06400.

[Fatty acid biosynthesis, initiation (module M00082, complete in this genome)]
(1) Acetyl-CoA <=> Malonyl-CoA. ATP + Acetyl-CoA + HCO3- <=> ADP + Orthophosphate + Malonyl-CoA (R00742, EC 6.4.1.2). Catalysed by acetyl-CoA carboxylase, biotin carboxylase subunit: accC (E4343_18690); acetyl-CoA carboxylase carboxyl transferase subunit alpha: accA (E4343_21560); acetyl-CoA carboxylase carboxyl transferase subunit beta: accD (E4343_24105); acetyl-CoA carboxylase biotin carboxyl carrier protein: accB (E4343_18695).
(2) Malonyl-CoA => Malonyl-[acyl-carrier protein]. Malonyl-CoA + Acyl-carrier protein <=> CoA + Malonyl-[acyl-carrier protein] (R01626, EC 2.3.1.39). Catalysed by [acyl-carrier-protein] S-malonyltransferase: fabD (E4343_06630).
(3) From the substrate of step 1: Acetyl-CoA => Acetyl-[acyl-carrier protein]. Reaction R01624.
(4) Acetyl-[acyl-carrier protein] + Malonyl-[acyl-carrier protein] => Acetoacetyl-[acp]. Reaction R04355 (E4343_12000, fabB, fabF, E4343_11985), as in step 1 of module M00083.
Alternative to steps 3-4: Acetyl-CoA + Malonyl-[acyl-carrier protein] => Acetoacetyl-[acp]. Acetyl-CoA + Malonyl-[acyl-carrier protein] <=> Acetoacetyl-[acp] + CoA + CO2 (R10707, EC 2.3.1.180). Catalysed by 3-oxoacyl-[acyl-carrier-protein] synthase III: E4343_01695, E4343_06635.

[Further reactions]
Hexadecanoic acid => Palmitoyl-CoA. ATP + Hexadecanoic acid + CoA <=> AMP + Palmitoyl-CoA + Diphosphate (R01280, EC 6.2.1.3). Catalysed by long-chain-fatty-acid---CoA ligase: fadD (E4343_02270), E4343_03855, E4343_12865.
Acyl-[acyl-carrier protein] + Malonyl-[acyl-carrier protein] => 3-Oxoacyl-[acyl-carrier protein]. Acyl-[acyl-carrier protein] + Malonyl-[acyl-carrier protein] <=> 3-Oxoacyl-[acyl-carrier protein] + CO2 + Acyl-carrier protein (R02768, EC 2.3.1.179, 2.3.1.41). Catalysed by 3-oxoacyl-[acyl-carrier-protein] synthase I: E4343_12000, fabB; 3-oxoacyl-[acyl-carrier-protein] synthase II: fabF, E4343_11985.
3-Oxoacyl-[acyl-carrier protein] <=> (3R)-3-Hydroxyacyl-[acyl-carrier protein]. (3R)-3-Hydroxyacyl-[acyl-carrier protein] + NADP+ <=> 3-Oxoacyl-[acyl-carrier protein] + NADPH + H+ (R02767, EC 1.1.1.100). Catalysed by 3-oxoacyl-[acyl-carrier protein] reductase: fabG, E4343_13540, E4343_15660, E4343_15690, E4343_18600, E4343_21820.
(3R)-3-Hydroxyacyl-[acyl-carrier protein] <=> trans-2,3-Dehydroacyl-[acyl-carrier protein]. (3R)-3-Hydroxyacyl-[acyl-carrier protein] <=> trans-2,3-Dehydroacyl-[acyl-carrier protein] + H2O (R10208, EC 4.2.1.59). Catalysed by 3-hydroxyacyl-[acyl-carrier protein] dehydratase / trans-2-decenoyl-[acyl-carrier protein] isomerase: fabA; 3-hydroxyacyl-[acyl-carrier-protein] dehydratase: fabZ.
trans-2,3-Dehydroacyl-[acyl-carrier protein] <=> Acyl-[acyl-carrier protein]. Acyl-[acyl-carrier protein] + NAD+ <=> trans-2,3-Dehydroacyl-[acyl-carrier protein] + NADH + H+ (R01403, EC 1.3.1.9). Catalysed by enoyl-[acyl-carrier protein] reductase / trans-2-enoyl-CoA reductase (NAD+): E4343_06400.
Hexadecanoyl-[acp] + Malonyl-[acyl-carrier protein] => 3-Oxostearoyl-[acp]. Hexadecanoyl-[acp] + Malonyl-[acyl-carrier protein] <=> 3-Oxostearoyl-[acp] + Acyl-carrier protein + CO2 (R07762, EC 2.3.1.179, 2.3.1.41). Catalysed by 3-oxoacyl-[acyl-carrier-protein] synthase I: E4343_12000, fabB; 3-oxoacyl-[acyl-carrier-protein] synthase II: fabF, E4343_11985.
3-Oxostearoyl-[acp] <=> (3R)-3-Hydroxyoctadecanoyl-[acyl-carrier protein]. 3-Oxostearoyl-[acp] + NADPH + H+ <=> (3R)-3-Hydroxyoctadecanoyl-[acyl-carrier protein] + NADP+ (R07763, EC 1.1.1.100). Catalysed by 3-oxoacyl-[acyl-carrier protein] reductase: fabG, E4343_13540, E4343_15660, E4343_15690, E4343_18600, E4343_21820.
(3R)-3-Hydroxyoctadecanoyl-[acyl-carrier protein] <=> (2E)-Octadecenoyl-[acp]. (3R)-3-Hydroxyoctadecanoyl-[acyl-carrier protein] <=> (2E)-Octadecenoyl-[acp] + H2O (R07764, EC 2.3.1.-, 4.2.1.-). Catalysed by 3-hydroxyacyl-[acyl-carrier-protein] dehydratase: fabZ.
trans-Dec-2-enoyl-[acp] <=> cis-Dec-3-enoyl-[acp] (R07639, EC 5.3.3.14). Catalysed by 3-hydroxyacyl-[acyl-carrier protein] dehydratase / trans-2-decenoyl-[acyl-carrier protein] isomerase: fabA.
Long-chain fatty acid => Long-chain acyl-CoA. ATP + Long-chain fatty acid + CoA <=> AMP + Diphosphate + Long-chain acyl-CoA (R00390, EC 6.2.1.3). Catalysed by long-chain-fatty-acid---CoA ligase: fadD, E4343_03855, E4343_12865.

[Modules complete in this genome]
beta-Oxidation, acyl-CoA synthesis (M00086)
Fatty acid biosynthesis, initiation (M00082)
Fatty acid biosynthesis, elongation (M00083)
